Pathway: C5-Branched dibasic acid metabolism - Tepidimonas sp. HKU77
KEGG pathway tek00660
Organism: Tepidimonas sp. HKU77 (Prokaryotes > Bacteria > Betaproteobacteria > Tepidimonas)
The steps and any description are KEGG's general ones. This genome's genes are matched to them by orthology.
Only part of this genome's gene assignments is listed here.
Class: Metabolism > Carbohydrate metabolism

Reactions:
(R)-2-Methylmalate <=> 2-Methylmaleate. (R)-2-Methylmalate <=> 2-Methylmaleate + H2O (R03896, EC 4.2.1.35). Catalysed by 3-isopropylmalate/(R)-2-methylmalate dehydratase small subunit: leuD (ACPP3B_08825).
2-Methylmaleate <=> D-erythro-3-Methylmalate. 2-Methylmaleate + H2O <=> D-erythro-3-Methylmalate (R03898, EC 4.2.1.35). Catalysed by 3-isopropylmalate/(R)-2-methylmalate dehydratase small subunit: leuD.
D-erythro-3-Methylmalate <=> 2-Oxobutanoate. 2-Oxobutanoate + CO2 + NADH + H+ <=> D-erythro-3-Methylmalate + NAD+ (R00994, EC 1.1.1.85). Catalysed by 3-isopropylmalate dehydrogenase: leuB (ACPP3B_08820).
Pyruvate => (S)-2-Acetolactate. (S)-2-Acetolactate + CO2 <=> 2 Pyruvate (R00226, EC 2.2.1.6). Catalysed by acetolactate synthase I/III small subunit: ilvN (ACPP3B_11460).
Itaconate <=> Itaconyl-CoA. ATP + Itaconate + CoA <=> ADP + Orthophosphate + Itaconyl-CoA (R02404, EC 6.2.1.5). Catalysed by succinyl-CoA synthetase alpha subunit: sucD (ACPP3B_07885); succinyl-CoA synthetase beta subunit: sucC (ACPP3B_07890).
